biotin biosynthesis I in Psychrobacter glaciei
Subsystem of Psychrobacter_glaciei_A27_bc71_testmultiplegenomes (TheMEMOLab/SalmonMicrobialGenomeAtlas_SMGA), a genome-scale metabolic model of Psychrobacter glaciei. It holds 8 reactions and 6 genes.
The model file names no subsystems; reactions are grouped by the subsystem or pathway that their identifiers have in BiGG, VMH, KEGG or MetaCyc, so a group may be only a fragment of its pathway.

1. biotin synthase (R_rxn17731), EC 2.8.1.6
   2 S-Adenosyl-L-methionine + L-Cysteine + Dethiobiotin -> 2 L-Methionine + L-Alanine + Biotin + 2 5'-Deoxyadenosine  (cytosol)
   Genes: Psychrobacter_glaciei_A27_bc71__testmultiplegenomes.RAST.CDS.2780

2. 3 oxo glutaryl acp methyl ester synthase (R_rxn47768)
   Malonyl-[acyl-carrier protein] + Malonyl-acp-methyl-ester <-> CO2 + ACP + 3-Ketoglutaryl-ACP-methyl-ester  (cytosol)
   Genes: Psychrobacter_glaciei_A27_bc71__testmultiplegenomes.RAST.CDS.2824 or Psychrobacter_glaciei_A27_bc71__testmultiplegenomes.RAST.CDS.2917

3. 3 oxo glutaryl acp methyl ester reductase (R_rxn21857), EC 1.1.1.100
   H+ + NADPH + 3-Ketoglutaryl-ACP-methyl-ester <-> NADP+ + 3-Hydroxyglutaryl-ACP-methyl-ester  (cytosol)
   Genes: Psychrobacter_glaciei_A27_bc71__testmultiplegenomes.RAST.CDS.884

4. RXN 11477c (R_rxn21858), EC 4.2.1.59
   3-Hydroxyglutaryl-ACP-methyl-ester -> H2O + Enoylglutaryl-ACP-methyl-esters  (cytosol)
   Genes: Psychrobacter_glaciei_A27_bc71__testmultiplegenomes.RAST.CDS.2376

5. RXN 11478c (R_rxn21859), EC 1.3.1.10
   H+ + NADPH + Enoylglutaryl-ACP-methyl-esters <-> NADP+ + Glutaryl-ACP-methyl-esters  (cytosol)
   Genes: Psychrobacter_glaciei_A27_bc71__testmultiplegenomes.RAST.CDS.1876

6. RXN 11479c (R_rxn21860), EC 2.3.1.41
   Malonyl-[acyl-carrier protein] + Glutaryl-ACP-methyl-esters -> CO2 + ACP + 3-Ketopimeloyl-ACP-methyl-esters  (cytosol)
   Genes: Psychrobacter_glaciei_A27_bc71__testmultiplegenomes.RAST.CDS.2824

7. 3 oxo pimeloyl acp methyl ester reductase (R_rxn21861), EC 1.1.1.100
   H+ + NADPH + 3-Ketopimeloyl-ACP-methyl-esters <-> NADP+ + 3-hydroxypimeloyl-ACP-methyl-esters  (cytosol)
   Genes: Psychrobacter_glaciei_A27_bc71__testmultiplegenomes.RAST.CDS.884

8. RXN 11481c (R_rxn21862), EC 4.2.1.59
   3-hydroxypimeloyl-ACP-methyl-esters -> H2O + Enoylpimeloyl-ACP-methyl-esters  (cytosol)
   Genes: Psychrobacter_glaciei_A27_bc71__testmultiplegenomes.RAST.CDS.2376